1,6-anhydro-N-acetylmuramate degradation in Amycolatopsis jiangsuensis

Class: Amino-sugar metabolism. Proteins placed by automatic annotation (unreviewed entries).

Member: anhydro-N-acetylmuramic acid kinase (EC 2.7.1.170). Genes: anmK (BJY18_002830, A0A840IV81)
  1,6-anhydro-N-acetyl-beta-muramate + ATP + H2O = N-acetyl-D-muramate 6-phosphate + ADP + H(+) [RHEA:24952]
